# Solute transport > carrier-mediated transport > MFS superfamily > anion transporter (NRT1/PTR)

Organism: Populus trichocarpa
Source: MapMan bin assignment (PLAZA 5.0)

Genes assigned to this bin (79):
- LOC7487298 (protein NRT1/ PTR FAMILY 8.1)
- LOC7457890 (protein NRT1/ PTR FAMILY 2.7)
- LOC7459232 (protein NRT1/ PTR FAMILY 5.1)
- LOC7479211 (protein NRT1/ PTR FAMILY 6.3)
- LOC7459085 (protein NRT1/ PTR FAMILY 8.3)
- LOC7480107 (protein NRT1/ PTR FAMILY 4.5)
- LOC7467401 (protein NRT1/ PTR FAMILY 5.10)
- LOC7463390 (protein NRT1/ PTR FAMILY 7.2)
- LOC7466050 (protein NRT1/ PTR FAMILY 8.1)
- LOC112323894 (protein NRT1/ PTR FAMILY 5.10)
- LOC7459553 (protein NRT1/ PTR FAMILY 5.2)
- Potri.006G034000
- LOC18102349 (protein NRT1/ PTR FAMILY 2.13)
- LOC7454959 (protein NRT1/ PTR FAMILY 2.8)
- LOC7462335 (protein NRT1/ PTR FAMILY 8.3)
- LOC18107290 (protein NRT1/ PTR FAMILY 2.10)
- LOC112324991 (protein NRT1/ PTR FAMILY 1.2)
- LOC7495701 (protein NRT1/ PTR FAMILY 1.2)
- LOC18106686 (protein NRT1/ PTR FAMILY 5.8)
- Potri.017G145532
- Potri.003G197333
- LOC18096941 (protein NRT1/ PTR FAMILY 7.3)
- LOC7470187 (protein NRT1/ PTR FAMILY 4.5)
- LOC18104402 (protein NRT1/ PTR FAMILY 5.10)
- LOC18096587 (protein NRT1/ PTR FAMILY 4.3)
- LOC7487006 (protein NRT1/ PTR FAMILY 5.4)
- LOC18108400 (protein NRT1/ PTR FAMILY 4.4)
- LOC7486533 (protein NRT1/ PTR FAMILY 5.6)
- LOC7471179 (protein NRT1/ PTR FAMILY 4.2)
- LOC112325216 (protein NRT1/ PTR FAMILY 5.10-like)
- LOC7479708 (protein NRT1/ PTR FAMILY 8.1)
- LOC18098442 (protein NRT1/ PTR FAMILY 4.5)
- LOC18104953 (protein NRT1/ PTR FAMILY 4.5)
- LOC7484757 (protein NRT1/ PTR FAMILY 2.11)
- LOC112326571 (protein NRT1/ PTR FAMILY 5.2)
- LOC7473860 (protein NRT1/ PTR FAMILY 5.2)
- LOC7455769 (protein NRT1/ PTR FAMILY 7.1)
- Potri.019G079700
- LOC7487987 (protein NRT1/ PTR FAMILY 5.6)
- LOC18106479 (protein NRT1/ PTR FAMILY 5.6)
- LOC7470568 (protein NRT1/ PTR FAMILY 1.2)
- LOC7494367 (protein NRT1/ PTR FAMILY 5.9)
- LOC18104398 (protein NRT1/ PTR FAMILY 5.10)
- Potri.018G041600
- LOC7464070 (protein NRT1/ PTR FAMILY 3.1)
- LOC7466903 (protein NRT1/ PTR FAMILY 3.1)
- LOC7477643 (protein NRT1/ PTR FAMILY 8.2)
- LOC7486530 (protein NRT1/ PTR FAMILY 2.8)
- LOC7473471 (protein NRT1/ PTR FAMILY 5.2)
- LOC18107475 (protein NRT1/ PTR FAMILY 1.2)
- LOC7458964 (protein NRT1/ PTR FAMILY 1.2)
- LOC18097184 (protein NRT1/ PTR FAMILY 5.4)
- Potri.008G045133
- LOC112324955 (protein NRT1/ PTR FAMILY 1.2)
- LOC18102345 (protein NRT1/ PTR FAMILY 4.6)
- LOC7483447 (protein NRT1/ PTR FAMILY 2.11)
- LOC7458963 (protein NRT1/ PTR FAMILY 1.2)
- LOC18107477 (protein NRT1/ PTR FAMILY 1.2)
- LOC18094195 (protein NRT1/ PTR FAMILY 7.3)
- LOC7489880 (protein NRT1/ PTR FAMILY 6.4)
- LOC7483752 (protein NRT1/ PTR FAMILY 4.5)
- LOC18104399 (protein NRT1/ PTR FAMILY 5.10)
- LOC18109809 (uncharacterized LOC18109809)
- LOC7478551 (protein NRT1/ PTR FAMILY 8.1)
- LOC112326053 (protein NRT1/ PTR FAMILY 5.10)
- LOC112324983 (protein NRT1/ PTR FAMILY 1.2)
- LOC7484422 (protein NRT1/ PTR FAMILY 1.1)
- Potri.001G376966
- LOC7494433 (protein NRT1/ PTR FAMILY 5.10)
- LOC7454960 (protein NRT1/ PTR FAMILY 5.6)
- LOC7463611 (protein NRT1/ PTR FAMILY 7.1)
- LOC18098368 (protein NRT1/ PTR FAMILY 4.3)
- LOC7468583 (protein NRT1/ PTR FAMILY 8.1)
- LOC7483444 (protein NRT1/ PTR FAMILY 4.6)
- LOC18106303 (protein NRT1/ PTR FAMILY 8.1)
- LOC7487840 (protein NRT1/ PTR FAMILY 2.9)
- LOC7491438 (protein NRT1/ PTR FAMILY 6.1)
- LOC7468520 (protein NRT1/ PTR FAMILY 6.4)
- LOC7459981 (protein NRT1/ PTR FAMILY 5.2)

Identifier: 24.2.2.9
Parent bin: Solute transport > carrier-mediated transport > MFS superfamily
